Lysine biosynthesis - Dermabacter vaginalis
KEGG pathway dva00300
Organism: Dermabacter vaginalis (Prokaryotes > Bacteria > Actinomycetota > Dermabacter)
Projected from a reference pathway through KEGG orthologs, so not all of it need apply to this organism.
Only part of this genome's gene assignments is listed here.
Class: Metabolism > Amino acid metabolism

Lysine biosynthesis, succinyl-DAP pathway, aspartate => lysine (module M00016, partly present)
1) L-Aspartate => 4-Phospho-L-aspartate. ATP + L-Aspartate <=> ADP + 4-Phospho-L-aspartate (R00480, EC 2.7.2.4). Catalysed by aspartate kinase: DAD186_02380.
2) 4-Phospho-L-aspartate => L-Aspartate 4-semialdehyde. L-Aspartate 4-semialdehyde + Orthophosphate + NADP+ <=> 4-Phospho-L-aspartate + NADPH + H+ (R02291, EC 1.2.1.11). Catalysed by aspartate-semialdehyde dehydrogenase: DAD186_02390.
3) L-Aspartate 4-semialdehyde => (2S,4S)-4-Hydroxy-2,3,4,5-tetrahydrodipicolinate. L-Aspartate 4-semialdehyde + Pyruvate <=> (2S,4S)-4-Hydroxy-2,3,4,5-tetrahydrodipicolinate + H2O (R10147, EC 4.3.3.7). Catalysed by 4-hydroxy-tetrahydrodipicolinate synthase: DAD186_16440, DAD186_19900.
4) (2S,4S)-4-Hydroxy-2,3,4,5-tetrahydrodipicolinate => 2,3,4,5-Tetrahydrodipicolinate. 2,3,4,5-Tetrahydrodipicolinate + NAD+ + H2O <=> (2S,4S)-4-Hydroxy-2,3,4,5-tetrahydrodipicolinate + NADH + H+ (R04198, EC 1.17.1.8). Catalysed by 4-hydroxy-tetrahydrodipicolinate reductase: DAD186_16490. Alternatively: 2,3,4,5-Tetrahydrodipicolinate + NADP+ + H2O <=> (2S,4S)-4-Hydroxy-2,3,4,5-tetrahydrodipicolinate + NADPH + H+ (R04199, EC 1.17.1.8). Catalysed by 4-hydroxy-tetrahydrodipicolinate reductase: DAD186_16490.
5) 2,3,4,5-Tetrahydrodipicolinate => N-Succinyl-2-L-amino-6-oxoheptanedioate. Succinyl-CoA + 2,3,4,5-Tetrahydrodipicolinate + H2O <=> CoA + N-Succinyl-2-L-amino-6-oxoheptanedioate (R04365, EC 2.3.1.117). Catalysed by 2,3,4,5-tetrahydropyridine-2,6-dicarboxylate N-succinyltransferase: DAD186_07160.
6) N-Succinyl-2-L-amino-6-oxoheptanedioate <=> N-Succinyl-LL-2,6-diaminoheptanedioate. Reaction R04475.
7) N-Succinyl-LL-2,6-diaminoheptanedioate => LL-2,6-Diaminoheptanedioate. N-Succinyl-LL-2,6-diaminoheptanedioate + H2O <=> Succinate + LL-2,6-Diaminoheptanedioate (R02734, EC 3.5.1.18). Catalysed by succinyl-diaminopimelate desuccinylase: DAD186_07170, DAD186_18300.
8) LL-2,6-Diaminoheptanedioate <=> meso-2,6-Diaminoheptanedioate (R02735, EC 5.1.1.7). Catalysed by diaminopimelate epimerase: DAD186_16300.
9) meso-2,6-Diaminoheptanedioate => L-Lysine. meso-2,6-Diaminoheptanedioate <=> L-Lysine + CO2 (R00451, EC 4.1.1.20). Catalysed by diaminopimelate decarboxylase: DAD186_13600.

Further reactions
meso-2,6-Diaminoheptanedioate => UDP-N-acetylmuramoyl-L-alanyl-gamma-D-glutamyl-meso-2,6-diaminopimelate. ATP + UDP-N-acetylmuramoyl-L-alanyl-D-glutamate + meso-2,6-Diaminoheptanedioate <=> ADP + Orthophosphate + UDP-N-acetylmuramoyl-L-alanyl-gamma-D-glutamyl-meso-2,6-diaminopimelate (R02788, EC 6.3.2.13). Catalysed by UDP-N-acetylmuramoyl-L-alanyl-D-glutamate--2,6-diaminopimelate ligase: DAD186_16110.
UDP-N-acetylmuramoyl-L-alanyl-gamma-D-glutamyl-meso-2,6-diaminopimelate => UDP-N-acetylmuramoyl-L-alanyl-D-glutamyl-6-carboxy-L-lysyl-D-alanyl-D-alanine. ATP + UDP-N-acetylmuramoyl-L-alanyl-gamma-D-glutamyl-meso-2,6-diaminopimelate + D-Alanyl-D-alanine <=> ADP + Orthophosphate + UDP-N-acetylmuramoyl-L-alanyl-D-glutamyl-6-carboxy-L-lysyl-D-alanyl-D-alanine (R04617, EC 6.3.2.10). Catalysed by UDP-N-acetylmuramoyl-tripeptide--D-alanyl-D-alanine ligase: DAD186_16100.
